Agmatine biosynthesis in Indolivaga capnocytophagoides

Class: Amine and polyamine biosynthesis. Proteins placed by automatic annotation (unreviewed entries).

Sub-pathway: agmatine from L-arginine
Step 1 of 1: arginine decarboxylase (EC 4.1.1.19). Genes: speA (E2605_12780, A0A4Y8KZ25)
  L-arginine + H(+) = agmatine + CO2 [RHEA:17641]
